EMBL GEMs Sphingomonas phyllosphaerae FA2, a genome-scale metabolic model of Sphingomonas phyllosphaerae FA2: subsystems with one or two reactions
The model file names no subsystems; reactions are grouped by the subsystem or pathway that their identifiers have in BiGG, VMH, KEGG or MetaCyc, so a group may be only a fragment of its pathway.

Benzoate degradation
1. 3-oxoadipyl-CoA thiolase (3OXCOAT), EC 2.3.1.174
   CoA + 3-Oxoadipyl-CoA => Acetyl-CoA + Succinyl-CoA  (cytosol)
   Genes: WP_028966508.1

Urea cycle and metabolism of amino groups
1. 4-Aminobutyraldehyde:NAD+ oxidoreductase (4ABUTD), EC 1.2.1.3
   4-Aminobutanal + H2O + NADP+ => 4-Aminobutanoate + 2 H+ + NADPH  (cytosol)
   Genes: WP_028966429.1

Carbohydrate Metabolism
1. Acetolactate decarboxylase (ACLDC), EC 4.1.1.5
   (S)-2-Acetolactate + H+ => CO2 + R Acetoin  (cytosol)

Nucleotide Metabolism
1. Adenylate kinase (Inorganic triphosphate) (ADK2), EC 2.7.4.3
   AMP + Inorganic triphosphate <=> ADP + Diphosphate  (cytosol)
   Genes: WP_028966603.1
2. CTP synthase  NH3 (CTPS1), EC 6.3.4.2
   ATP + Ammonium + UTP => ADP + CTP + 2 H+ + Phosphate  (cytosol)
   Genes: WP_028965183.1

Coenzymes and prosthetic groups
1. 4 amino 5 hydroxymethyl 2 methylpyrimidine synthetase (AHMMPS_1)
   5-amino-1-(5-phospho-D-ribosyl)imidazole + H2O => 4-Amino-5-hydroxymethyl-2-methylpyrimidine + Glycolaldehyde + 0.5 O2 + Phosphate  (cytosol)
   Genes: WP_028967450.1

Purine metabolism
1. AICART2, EC 6.3.4.23
   5-Amino-1-(5-Phospho-D-ribosyl)imidazole-4-carboxamide + ATP + Formate => ADP + 5-Formamido-1-(5-phospho-D-ribosyl)imidazole-4-carboxamide + Phosphate  (cytosol)
2. Deoxyguanosine kinase (DGNSK), EC 2.7.1.113, 2.7.1.145, 2.7.1.74
   ATP + Deoxyguanosine => ADP + DGMP + H+  (cytosol)

Purine metabolism (De novo)
1. Phosphoribosylaminoimidazole carboxylase  ATP dependent (AIRC1)
   5-amino-1-(5-phospho-D-ribosyl)imidazole + ATP + CO2 + H2O => 5-amino-1-(5-phospho-D-ribosyl)imidazole-4-carboxylate + ADP + 2 H+ + Phosphate  (cytosol)
   Genes: WP_028966839.1 and WP_028966840.1

IMP Biosynthesis
1. Phosphoribosylaminoimidazole carboxylase (AIRCr), EC 4.1.1.21
   5-amino-1-(5-phospho-D-ribosyl)imidazole + CO2 <=> 5-amino-1-(5-phospho-D-ribosyl)imidazole-4-carboxylate + H+  (cytosol)
   Genes: WP_028966839.1 and WP_028966840.1

TCA cycle
1. Pyruvate dehydrogenase (dihydrolipoamide dehydrogenase) reversible (PDHcr), EC 1.8.1.4
   NAD+ + Dihydrolipoamide => H+ + NADH + Lipoamide  (cytosol)
   Genes: WP_028966824.1
2. Oxoglutarate dehydrogenase (lipoamide) (AKGDa), EC 1.2.4.2
   2-Oxoglutarate + H+ + Lipoamide <=> CO2 + S Succinyldihydrolipoamide  (cytosol)
   Genes: WP_028966821.1

Amino Acid Metabolism
1. L-alanine dehydrogenase (ALAD_L), EC 1.4.1.1
   L-Alanine + H2O + NAD+ => H+ + NADH + Ammonium + Pyruvate  (cytosol)
   Genes: WP_028965162.1
2. Ornithine transacetylase (ORNTAC), EC 2.3.1.35
   N2-Acetyl-L-ornithine + L-Glutamate <=> N-Acetyl-L-glutamate + Ornithine  (cytosol)
   Genes: WP_028966056.1 or WP_028966230.1

Glycerolipid metabolism
1. Alcohol dehydrogenase  glycerol  NADP (ALCD19y), EC 1.1.1.72
   D-Glyceraldehyde + H+ + NADPH => Glycerol + NADP+  (cytosol)
   Genes: WP_028965057.1 or WP_081668659.1
2. D-Glyceraldehyde dehydrogenase (GLYALDDr), EC 1.2.1.3
   D-Glyceraldehyde + H2O + NAD+ => (R)-Glycerate + 2 H+ + NADH  (cytosol)
   Genes: WP_028966429.1

Ubiquinone Biosynthesis
1. S-adenosylmethione:2-demthylmenaquinone methyltransferase (menaquinone 8) (AMMQT8)
   2-Demethylmenaquinone 8 + S-Adenosyl-L-methionine + H+ => S-Adenosyl-L-homocysteine + Menaquinol 8  (cytosol)
   Genes: WP_051272783.1

Glycine, serine and threonine metabolism
1. Betaine-aldehyde dehydrogenase (BETALDHx), EC 1.2.1.8
   Betaine aldehyde + H2O + NAD+ => Glycine betaine + 2 H+ + NADH  (cytosol)
2. Dihydrolipoamide dehydrogenase (LPD5)
   NAD+ + Dihydrolipoyl carrier protein LarG => H+ + NADH + Lipoyl carrier protein LarG  (cytosol)

Starch and sucrose metabolism
1. Beta-glucosidase (BGLA), EC 3.2.1.74
   H2O + Cellobiose => 2 D-Glucose  (cytosol)
   Genes: WP_051272962.1
2. Alpha glucosidase (MALT), EC 3.2.1.20
   H2O + Maltose => 2 D-Glucose  (cytosol)
   Genes: WP_028967794.1

Alternate Carbon and Nitrogen source, Amines and Polyamines Metabolism
1. CHOLINE-SULFATASE-RXN (CHOLSH), EC 3.1.6.6
   H2O + Choline sulfate => Choline + H+ + Sulfate  (cytosol)
   Genes: WP_037488488.1

Pyrimidine metabolism
1. DCTP deaminase (DCTPD2), EC 3.5.4.13
   CTP + H+ + H2O => Ammonium + UTP  (cytosol)
   Genes: WP_028966986.1
2. ITP:cytidine 5'-phosphotransferase (ITCY), EC 2.7.1.48
   Cytidine + ITP => CMP + H+ + IDP  (cytosol)

Folate biosynthesis
1. Dihydroneopterin aldolase (DHNPA_1)
   Dihydroneopterin => Glycolaldehyde + 2 Amino 4 hydroxy 6 hydroxymethyl 7 8 dihydropteridine  (cytosol)
2. Dihydropteroate synthase (DHPS)
   4-Aminobenzoate + 2 Amino 4 hydroxy 6 hydroxymethyl 7 8 dihydropteridine => Dihydropteroate + H2O  (cytosol)
   Genes: WP_028965551.1

Riboflavin metabolism
1. GTP cyclohydrolase II (GTPCII)
   GTP + 3 H2O => Formate + 2 H+ + Diphosphate + 2 5 Diamino 6 hydroxy 4 5 phosphoribosylamino pyrimidine  (cytosol)
   Genes: WP_028967331.1 or WP_051273316.1
2. Diaminohydroxyphosphoribosylaminopyrimidine deaminase (DHPPDA)
   H+ + H2O + 2 5 Diamino 6 hydroxy 4 5 phosphoribosylamino pyrimidine => 5-Amino-6-(5'-phosphoribosylamino)uracil + Ammonium  (cytosol)
   Genes: WP_028967333.1

Cellulose Metabolism
1. Endoglucanase (beta-1,4 glc) (extracellular) (EGLUCe)
   124 H2O + Celluose (n=500 repeating units, beta-1,4 glc) => 125 Cellulose (n=4 repeating units)  (extracellular space)
   Genes: WP_037489415.1

Methane metabolism
1. Formate dehydrogenase (FDH), EC 1.2.1.2
   Formate + NAD+ => CO2 + NADH  (cytosol)
   Genes: WP_028967281.1 and WP_028967282.1

Membrane Metabolism
1. GGLUCT2
   5 L Glutamyl L alanine => L-Alanine + 5-Oxoproline  (cytosol)

Calvin cycle/Pentose phosphate pathway
1. Glyoxalase I; Ni-dependent (GLYOX_1), EC 4.4.1.5
   (R)-S-Lactoylglutathione <=> Reduced glutathione + Methylglyoxal  (cytosol)
   Genes: WP_037488301.1

Glutathione metabolism
1. Glutathione peridoxase (GTHPi), EC 1.11.1.9
   2 Reduced glutathione + Hydrogen peroxide => Oxidized glutathione + 2 H2O  (cytosol)
   Genes: WP_028965189.1
2. 5-Oxoproline amidohydrolase (ATP-hydrolysing) (ir) (OPAH), EC 3.5.2.9
   ATP + 2 H2O + 5-Oxoproline => ADP + L-Glutamate + H+ + Phosphate  (cytosol)
   Genes: WP_051272853.1

Energy Metabolism
1. Ferredoxin NADPH linked hydrogenase (HYDFDN2r)
   2 H2 + NADP+ + Ferredoxin (oxidized form 4:2) <=> 3 H+ + NADPH + Ferredoxin (reduced form 4:2)  (cytosol)
2. Succinate dehydrogenase cytochrome b (SUCD3)
   FADH2 + Ubiquinone => FAD + Ubiquinol  (cytosol)
   Genes: WP_028966133.1

Anaplerotic Pathway
1. Lactate dehydrogenase (LACD)
   Menaquinol 8 + 2 Pyruvate + Dihydrolipoyl carrier protein LarG <=> 2 D-Lactate + Menaquinone 8 + Lipoyl carrier protein LarG  (cytosol)

Laminarine Metabolism
1. Laminaribiase (LMN2)
   H2O + Laminaribiose => 2 D-Glucose  (cytosol)
   Genes: WP_051272962.1
2. Laminarinase (extracellular) (LMNe)
   14 H2O + Laminarin (n=30 repeat units, beta -1,3 glc) => 15 Laminaribiose  (extracellular space)
   Genes: WP_037488737.1

Inositol phosphate metabolism
1. Myo Inositol 1 phosphate synthase (MI1PS), EC 5.5.1.4
   D-Glucose 6-phosphate => 1D-myo-Inositol 1-phosphate  (cytosol)
   Genes: WP_028965037.1

1 2 Propanediol Catabolism
1. Methylmalonate-semialdehyde dehydrogenase (propanol) (MMSAD2), EC 1.2.1.87
   CoA + NAD+ + Propanal <=> H+ + NADH + Propanoyl-CoA  (cytosol)
   Genes: WP_028966543.1

Inositol Metabolism
1. Methylmalonate-semialdehyde dehydrogenase (malonic semialdehyde) (MMSAD3), EC 1.2.1.27
   CoA + Malonate semialdehyde + NAD+ => Acetyl-CoA + CO2 + NADH  (cytosol)
   Genes: WP_028966543.1

Propanoate metabolism
1. (S)-Methylmalonate semialdehyde:NAD+ oxidoreductase (CoA-propanoylating) (MMTSAO), EC 1.2.1.27
   CoA + NAD+ + (S)-Methylmalonate semialdehyde => CO2 + NADH + Propanoyl-CoA  (cytosol)
2. Propionyl-CoA carboxylase (PPCOAC), EC 6.4.1.3
   ATP + Bicarbonate + Propanoyl-CoA => ADP + H+ + (S)-Methylmalonyl-CoA + Phosphate  (cytosol)
   Genes: WP_028966191.1 and WP_028967852.1

Sugar Metabolism
1. MOTS
   Maltoheptaose => Maltooligosyltrehalose  (cytosol)
   Genes: WP_028966682.1
2. MOTH
   H2O + Maltooligosyltrehalose => Maltopentaose + Trehalose  (cytosol)

Other
1. Ammomnium proton dissociation (NH3c)
   H+ + Ammonia <=> Ammonium  (cytosol)
   Genes: none (spontaneous)

Biomass and maintenance functions
1. Nucleoside-triphosphatase (ATP) (NTP1), EC 3.6.4.9
   ATP + H2O => ADP + H+ + Phosphate  (cytosol)
   Genes: WP_028966733.1 or WP_028966757.1 or WP_028967365.1
2. ATP maintenance requirement (ATPM), EC 3.6.1.15, 3.6.1.3, 3.6.1.5
   ATP + H2O => ADP + H+ + Phosphate  (cytosol)
   Genes: none (spontaneous)

Nitrite metabolism
1. NTRARz
   Nitrate + Reduced thioredoxin => H2O + Nitrite + Oxidized thioredoxin  (cytosol)
   Genes: WP_028965623.1

Respiration
1. Polyphosphate kinase (PPK2r)
   ATP + Diphosphate => ADP + Inorganic triphosphate  (cytosol)
   Genes: WP_028965541.1 or WP_028965715.1
2. Polyphosphate kinase (PPKr)
   ATP + Phosphate => ADP + Diphosphate  (cytosol)
   Genes: WP_028965541.1

Vitamin B6 metabolism
1. Pyridoxine oxidase (PYDXNO), EC 1.4.3.5
   O2 + Pyridoxine => Hydrogen peroxide + Pyridoxal  (cytosol)
   Genes: WP_028967876.1

Pyridoxine Metabolism
1. Pyridoxal oxidase (PYDXO), EC 1.4.3.5
   2 Hydrogen peroxide + Pyridoxamine => 2 H2O + Ammonium + 0.5 O2 + Pyridoxal  (cytosol)
   Genes: WP_028967876.1

Alternate Carbon source
1. Raffinose hydrolase (RAFHpp), EC 3.2.1.26
   H2O + Raffinose => D-Fructose + Melibiose  (periplasm)

Pentose and glucuronate interconversions
1. RBK Dr (RBK_Dr), EC 2.7.1.16, 2.7.1.47
   ATP + D-Ribulose => ADP + H+ + D-Ribulose 5-phosphate  (cytosol)

Secondary transporters
1. D sorbitol transport in via proton symport (SBTt2)
   H+ [extracellular space] + D-Sorbitol [extracellular space] => H+ [cytosol] + D-Sorbitol [cytosol]
   Genes: WP_028964993.1

Oxidoreduction of electron transfer metabolites
1. Succinyl-coA reductase (NADPH) (SSCOARy), EC 1.2.1.76
   H+ + NADPH + Succinyl-CoA <=> CoA + NADP+ + Succinic semialdehyde  (cytosol)
   Genes: WP_028966226.1

SUC transport
1. Sucrose transport in via ABC transport (SUCRabc)
   ATP [cytosol] + H2O [cytosol] + Sucrose [extracellular space] => ADP [cytosol] + H+ [cytosol] + Phosphate [cytosol] + Sucrose [cytosol]

Cofactor and Prosthetic Group Metabolism
1. Hydrogen peroxide reductase (thioredoxin) (THIORDXi), EC 1.11.1.16
   Hydrogen peroxide + Reduced thioredoxin => 2 H2O + Oxidized thioredoxin  (cytosol)
   Genes: WP_028965111.1 and WP_028966059.1

Tryptophan metabolism
1. Tryptophan transaminase (TRPTA), EC 2.6.1.27
   2-Oxoglutarate + L-Tryptophan <=> L-Glutamate + Indolepyruvate  (cytosol)
   Genes: WP_028966223.1 or WP_037488582.1

Aminosugar metabolism
1. UDP-N-acetyl-D-glucosamine 2-epimerase (Hydrolysis) (UAG2EMA), EC 5.1.3.7
   H2O + UDP-N-acetyl-D-glucosamine => N-Acetyl-D-mannosamine + H+ + UDP  (cytosol)
   Genes: WP_028967573.1

Aromatic Compounds Degradation, Toluene Pathway
1. Toluene monooxygenase  pWW0 (XMO), EC 1.14.13, 1.14.13.
   H+ + NADH + O2 + Toluene => H2O + NAD+ + Benzyl alcohol  (cytosol)